Pathway: Teichoic acid biosynthesis - Thermomonospora curvata
KEGG pathway tcu00552
Organism: Thermomonospora curvata (Prokaryotes > Bacteria > Actinomycetota > Thermomonospora)
Projected from a reference pathway through KEGG orthologs, so not all of it need apply to this organism.
Class: Metabolism > Glycan biosynthesis and metabolism

Teichoic acids (TAs) are a class of cell surface glycopolymers found in the cell wall of Gram-positive bacteria. They are anionic polymers consisting of glycerol phosphate (GroP) or ribitol phosphate (RboP) repeat units linked by phosphodiester bonds. There are two types of teichoic acids: wall teichoic acid (WTA), which is attached to peptidoglycan by a disaccharide linkage unit, and lipoteichoic acid (LTA), which is attached to the plasma membrane by the Glc-DAG anchor. The repat units of both WTA and LTA may further be modified by glycosyl residues and/or D-alanine esters, generating structural variations.

## Reactions
* di-trans,poly-cis-Undecaprenyl diphosphate => di-trans,poly-cis-Undecaprenyl phosphate. di-trans,poly-cis-Undecaprenyl diphosphate + H2O <=> di-trans,poly-cis-Undecaprenyl phosphate + Orthophosphate (R05627, EC 3.6.1.27). Catalysed by undecaprenyl-diphosphatase: Tcur_2282.
* UDP-N-acetyl-D-glucosamine + di-trans,poly-cis-Undecaprenyl phosphate => N-Acetyl-alpha-D-glucosaminyl-diphospho-ditrans,octacis-undecaprenol. UDP-N-acetyl-D-glucosamine + di-trans,poly-cis-Undecaprenyl phosphate <=> N-Acetyl-alpha-D-glucosaminyl-diphospho-ditrans,octacis-undecaprenol + UMP (R12859, EC 2.7.8.33). Catalysed by UDP-GlcNAc:undecaprenyl-phosphate/decaprenyl-phosphate GlcNAc-1-phosphate transferase: Tcur_3925.
* N-Acetyl-alpha-D-glucosaminyl-diphospho-ditrans,octacis-undecaprenol + UDP-N-acetyl-D-mannosamine => N-Acetyl-beta-D-mannosaminyl-(1->4)-N-acetyl-alpha-D-glucosaminyl-diphospho-ditrans,octacis-undecaprenol. UDP-N-acetyl-D-mannosamine + N-Acetyl-alpha-D-glucosaminyl-diphospho-ditrans,octacis-undecaprenol <=> N-Acetyl-beta-D-mannosaminyl-(1->4)-N-acetyl-alpha-D-glucosaminyl-diphospho-ditrans,octacis-undecaprenol + UDP (R06129, EC 2.4.1.187). Catalysed by N-acetylglucosaminyldiphosphoundecaprenol N-acetyl-beta-D-mannosaminyltransferase: Tcur_1019.
* CDP-glycerol + 4-O-[(2R)-1-Glycerophospho]-N-acetyl-beta-D-mannosaminyl-(1->4)-N-acetyl-alpha-D-glucosaminyl-diphospho-ditrans,octacis-undecaprenol => PolyGroP-WTA. n CDP-glycerol + 4-O-[(2R)-1-Glycerophospho]-N-acetyl-beta-D-mannosaminyl-(1->4)-N-acetyl-alpha-D-glucosaminyl-diphospho-ditrans,octacis-undecaprenol <=> n CMP + PolyGroP-WTA (R12861, EC 2.7.8.12). Catalysed by CDP-glycerol glycerophosphotransferase: Tcur_0642, Tcur_1212, Tcur_4098.

## Other genes on the map
* Tcur_2629: cell envelope-related transcriptional attenuator [K01005; EC 2.7.8.-]
